Tyrosine metabolism - Paenilisteria weihenstephanensis
KEGG pathway lwi00350
Organism: Paenilisteria weihenstephanensis (Prokaryotes > Bacteria > Bacilli > Paenilisteria)
Genes are placed on KEGG's reference pathway by orthology. The organism may not use every step.
Class: Metabolism > Amino acid metabolism

## Reactions
- L-Tyrosine <=> 3-(4-Hydroxyphenyl)pyruvate. L-Tyrosine + 2-Oxoglutarate <=> 3-(4-Hydroxyphenyl)pyruvate + L-Glutamate (R00734, EC 2.6.1.1, 2.6.1.9). Catalysed by aspartate aminotransferase: UE46_07020; histidinol-phosphate aminotransferase: UE46_06865, UE46_13655.
- 3,4-Dihydroxyphenylethyleneglycol <=> 3,4-Dihydroxymandelaldehyde. 3,4-Dihydroxyphenylethyleneglycol + NAD+ <=> 3,4-Dihydroxymandelaldehyde + NADH + H+ (R04880, EC 1.1.1.1). Catalysed by S-(hydroxymethyl)glutathione dehydrogenase / alcohol dehydrogenase: UE46_14925; acetaldehyde dehydrogenase / alcohol dehydrogenase: UE46_08210.
